7,8-dihydroneopterin triphosphate biosynthesis in Pseudoxanthomonas suwonensis 11-1

Class: Cofactor biosynthesis. Proteins placed by automatic annotation (unreviewed entries).

Sub-pathway: 7,8-dihydroneopterin triphosphate from GTP
Step 1 of 1: GTP cyclohydrolase I (EC 3.5.4.16). Genes: folE2 (Psesu_1213, E6WSB2), folE (Psesu_3027, E6WXI4)
  GTP + H2O = 7,8-dihydroneopterin 3'-triphosphate + formate + H(+) [RHEA:17473]
